Lysine biosynthesis in Lacibacter sediminis S13-6-22

Genome GCF_014168535.1 (Bacteroidota); 10 of 12 orthologous groups present.

- MetL1, Aspartate kinase (COG0527; EC 2.7.2.4): H4075_RS07425 (WP_182805556.1, 440 aa), H4075_RS11915 (WP_182801069.1, 813 aa), H4075_RS16490 (WP_182801926.1, 420 aa)
  L-aspartate + ATP = 4-phospho-L-aspartate + ADP
- Asd, Aspartate-semialdehyde dehydrogenase (COG0136; EC 1.2.1.11): H4075_RS01385 (WP_182803450.1, 329 aa)
  L-aspartate 4-semialdehyde + phosphate + NADP(+) = 4-phospho-L-aspartate + NADPH + H(+)
- DapA, 4-hydroxy-tetrahydrodipicolinate synthase (COG0329; EC 4.3.3.7): H4075_RS05695 (WP_182804971.1, 325 aa), H4075_RS05705 (WP_182804974.1, 300 aa), H4075_RS06185 (WP_182805137.1, 295 aa), H4075_RS08730 (WP_182805988.1, 313 aa), H4075_RS16580 (WP_182801944.1, 298 aa)
  L-aspartate 4-semialdehyde + pyruvate = (2S,4S)-4-hydroxy-2,3,4,5-tetrahydrodipicolinate + H2O + H(+)
- DapB, 4-hydroxy-tetrahydrodipicolinate reductase (COG0289; EC 1.17.1.8): H4075_RS04385 (WP_182804514.1, 238 aa)
  (1) (S)-2,3,4,5-tetrahydrodipicolinate + NAD(+) + H2O = (2S,4S)-4-hydroxy-2,3,4,5-tetrahydrodipicolinate + NADH + H(+). (2) (S)-2,3,4,5-tetrahydrodipicolinate + NADP(+) + H2O = (2S,4S)-4-hydroxy-2,3,4,5-tetrahydrodipicolinate + NADPH + H(+)
- DapD, Tetrahydrodipicolinate N-succinyltransferase (COG2171; EC 2.3.1.117): H4075_RS11450 (WP_182800982.1, 268 aa)
  (S)-2,3,4,5-tetrahydrodipicolinate + succinyl-CoA + H2O = (S)-2-succinylamino-6-oxoheptanedioate + CoA
- AbgB, N-acetyldiaminopimelate deacetylase (COG1473; EC 3.5.1.47): H4075_RS03720 (WP_182804275.1, 393 aa), H4075_RS10930 (WP_182800888.1, 482 aa), H4075_RS12195 (WP_182801121.1, 428 aa), H4075_RS19205 (WP_182802436.1, 536 aa)
  N-acetyl-(2S,6S)-2,6-diaminopimelate + H2O = (2S,6S)-2,6-diaminopimelate + acetate
- DapF, Diaminopimelate epimerase (COG0253; EC 5.1.1.7): H4075_RS08950 (WP_182806056.1, 259 aa)
  (2S,6S)-2,6-diaminopimelate = meso-2,6-diaminopimelate
- LysA, Diaminopimelate decarboxylase (COG0019; EC 4.1.1.20): H4075_RS03680 (WP_182804260.1, 402 aa)
  meso-2,6-diaminopimelate + H(+) = L-lysine + CO2
- LysX, LysW-2-aminoadipate ligase (COG0189; EC 6.3.2.43): H4075_RS10515 (WP_182806467.1, 317 aa)
  [amino-group carrier protein]-C-terminal-L-glutamate + L-2-aminoadipate + ATP = [amino-group carrier protein]-C-terminal-N-(1,4-dicarboxybutan-1-yl)-L-glutamine + ADP + phosphate + H(+)
- Saccharopine reductase, EC 1.5.1.10 (COG1748): H4075_RS00655 (WP_182803189.1, 371 aa), H4075_RS10965 (WP_182800895.1, 444 aa)
Not found in this genome: ARO8 (COG1167), Lys2b (COG3320)
